Organism: Zoysia japonica ssp. nagirizaki
Source: MapMan bin assignment (PLAZA 5.0)

Genes assigned to this bin (7):
Zjn_sc00002.1.g12930.1.sm.mkhc Zjn_sc00004.1.g10550.1.sm.mkhc Zjn_sc00006.1.g02000.1.sm.mkhc Zjn_sc00018.1.g03290.1.sm.mkhc Zjn_sc00023.1.g03750.1.sm.mkhc Zjn_sc00112.1.g00410.1.sm.mkhc Zjn_sc00162.1.g00150.1.sm.mkhc

MapMan bin: RNA processing > mRNA sequestration > mRNA-binding regulatory factor (RBP45/47)
Identifier: 16.8.4
Parent bin: RNA processing > mRNA sequestration
